AMP biosynthesis via salvage pathway in Paramylibacter kogurei

Class: Purine metabolism. Proteins placed by automatic annotation (unreviewed entries).

Sub-pathway: AMP from ADP
Step 1 of 1: adenylate kinase (EC 2.7.4.3). Genes: adk (BFP76_01240, A0A2G5K475)
  AMP + ATP = 2 ADP [RHEA:12973]

Sub-pathway: AMP from adenine
Step 1 of 1: adenine phosphoribosyltransferase (EC 2.4.2.7). Genes: apt (BFP76_02815, A0A2G5K3R5)
  AMP + diphosphate = 5-phospho-alpha-D-ribose 1-diphosphate + adenine [RHEA:16609]
